Phosphatidylglycerol biosynthesis in Salipiger thiooxidans

Class: Phospholipid metabolism. Proteins placed by automatic annotation (unreviewed entries).

Sub-pathway: phosphatidylglycerol from CDP-diacylglycerol
Step 2 of 2: phosphatidylglycerophosphatase (EC 3.1.3.27). Genes: SAMN04488105_110213 (A0A1G7HC71)
  a 1,2-diacyl-sn-glycero-3-phospho-(1'-sn-glycero-3'-phosphate) + H2O = a 1,2-diacyl-sn-glycero-3-phospho-(1'-sn-glycerol) + phosphate [RHEA:33751]
